Pathway: Nucleotide excision repair - Lachnospiraceae bacterium KM106-2
KEGG pathway lbx03420
Organism: Lachnospiraceae bacterium KM106-2 (Prokaryotes > Bacteria > Clostridia > unclassified Lachnospiraceae)
Derived from the reference map by orthology, which does not show that the pathway is active here.
Class: Genetic Information Processing > Replication and repair

Nucleotide excision repair (NER) is a mechanism to recognize and repair bulky DNA damage caused by compounds, environmental carcinogens, and exposure to UV-light. In humans hereditary defects in the NER pathway are linked to at least three diseases: xeroderma pigmentosum (XP), Cockayne syndrome (CS), and trichothiodystrophy (TTD). The repair of damaged DNA involves at least 30 polypeptides within two different sub-pathways of NER known as transcription-coupled repair (TCR-NER) and global genome repair (GGR-NER). TCR refers to the expedited repair of lesions located in the actively transcribed strand of genes by RNA polymerase II (RNAP II). In GGR-NER the first step of damage recognition involves XPC-hHR23B complex together with XPE complex (in prokaryotes, uvrAB complex). The following steps of GGR-NER and TCR-NER are similar.

## Genes
* lbkm_1860: DNA ligase [K01972; EC 6.5.1.2]
* lbkm_1255: DNA polymerase I [K02335; EC 2.7.7.7]
* lbkm_0068: ATP-dependent DNA helicase UvrD/PcrA [K03657; EC 5.6.2.4]
* lbkm_0267: ATP-dependent DNA helicase UvrD/PcrA [K03657; EC 5.6.2.4]
* lbkm_2381: UvrD/Rep helicase family protein [K03657; EC 5.6.2.4]
* lbkm_3916: putative ATP-dependent DNA helicase YjcD [K03657; EC 5.6.2.4]
* lbkm_3572: excinuclease ABC subunit A [K03701]
* lbkm_3571: excinuclease ABC subunit B [K03702]
* lbkm_3714: excinuclease ABC subunit C [K03703]
* lbkm_3504: transcription-repair coupling factor [K03723; EC 5.6.2.4]
* lbkm_3920: DinG family ATP-dependent helicase CPE1197 [K10844; EC 5.6.2.3]
